Organism: Setaria italica
Source: SetariaCyc table of 20230103 (computationally predicted pathway/genome database)

Reaction steps:
1. UDP-α-D-glucose + H2O + 2 NAD+ => UDP-α-D-glucuronate + 2 NADH + 3 H+ (EC 1.1.1.22)
   enzyme: UDP-glucose 6-dehydrogenase, encoded by Seita.9G494000, Seita.9G085800, Seita.9G172200, Seita.6G105300, Seita.2G003000

Genes (5): Seita.9G494000, Seita.9G085800, Seita.9G172200, Seita.6G105300, Seita.2G003000

This is the pathway UDP-α-D-glucuronate biosynthesis (from UDP-glucose)

Identifier: PWY-7346
Synonyms: UDP-α-D-glucuronate biosynthesis; UDP-glucuronic acid biosynthesis (from UDP-glucose); UDP-GlcA biosynthesis
Pathway class: UDP-sugar Biosynthesis
Part of: UDP-α-D-xylose biosynthesis
Linked pathways: UDP-α-D-glucose -> UDP-α-D-glucose biosynthesis I
Evidence in the reference record: experimental

Summary (from the reference record of this pathway):
General Background UDP-α-D-glucuronate is a common compound found in all kingdoms of life. In some Gram-negative bacteria it is a precursor for synthesis of the O-antigen, a component of the outer membrane lipopolysaccharides (see superpathway of UDP-glucose-derived O-antigen building blocks biosynthesis), or of cell wall components such as colanic acid (see colanic acid building blocks biosynthesis). In some Gram-positive bacteria it is involved in the synthesis of the capsular polysaccharide [PMID 7929009]. In plants a large amount of the cell-wall biomass is derived from UDP-α-D-glucuronate through the complex interconversion of nucleotide sugars (for review see [PMID 15134748]). UDP-α-D-glucuronate is converted to a number of other sugars including UDP-α-D-galacturonate, UDP-α-D-xylose and UDP-β-L-arabinopyranose (see UDP-sugars interconversion), which form diverse plant cell wall hemicellulose polymers. In animals UDP-α-D-glucuronate is an intermediate in the synthesis of L-ascorbate by certain organsisms (see L-ascorbate biosynthesis IV and L-ascorbate biosynthesis V). The other anomeric form, β-D-glucuronate, is found in glycosaminoglycan side chains of proteoglycan core proteins and polymers, such as hyaluronan and chondroitin sulfate. It is also the substrate for liver glucuronosyltransferases that glucuronidate xenobiotics and some endogenous compounds in an important pathway for the metabolism of toxins and drugs. The resulting glucuronides are rapidly excreted through the biliary tract or kidneys (in [PMID 9737970]). About This Pathway The most common route for formation of UDP-α-D-glucuronate is by the hydroxylation of UDP-α-D-glucose, catalyzed by EC 1.1.1.22, UDP-glucose 6-dehydrogenase. A second route has been observed in plants, starting with the polyol myo-inositol (see UDP-α-D-glucuronate biosynthesis (from myo-inositol)).
